NAD biosynthesis in Miltoncostaea marina SCSIO 60955

Genome GCF_018141525.1 (Actinomycetota); 7 of 9 orthologous groups present.

- NadB, Aspartate oxidase (COG0029; EC 1.4.3.16): ITJ85_RS10315 (WP_217913018.1, 532 aa), ITJ85_RS13660 (WP_217913659.1, 408 aa)
  L-aspartate + O2 = iminosuccinate + H2O2
- NadA, Quinolinate synthase (COG0379; EC 2.5.1.72): ITJ85_RS10320 (WP_217913019.1, 369 aa)
  iminosuccinate + dihydroxyacetone phosphate = quinolinate + phosphate + 2 H2O + H(+)
- NadC, Nicotinate-nucleotide pyrophosphorylase (COG0157; EC 2.4.2.19): ITJ85_RS10325 (WP_217913020.1, 271 aa)
  nicotinate beta-D-ribonucleotide + CO2 + diphosphate = quinolinate + 5-phospho-alpha-D-ribose 1-diphosphate + 2 H(+)
- PncB, Nicotinate phosphoribosyltransferase (COG1488; EC 6.3.4.21): ITJ85_RS01455 (WP_217914583.1, 364 aa)
  5-phospho-alpha-D-ribose 1-diphosphate + nicotinate + ATP + H2O = nicotinate beta-D-ribonucleotide + ADP + phosphate + diphosphate
- NadD, Nicotinate mononucleotide adenylyltransferase (COG1057; EC 2.7.7.18): ITJ85_RS06690 (WP_217915580.1, 238 aa)
  nicotinate beta-D-ribonucleotide + ATP + H(+) = deamido-NAD(+) + diphosphate
- NadE, NAD+ synthase (COG0171; EC 6.3.1.5): ITJ85_RS13255 (WP_217913579.1, 576 aa)
  deamido-NAD(+) + NH4(+) + ATP = AMP + diphosphate + NAD(+) + H(+)
- PncC, Nicotinamide mononucleotide deamidase (COG1546; EC 3.5.1.42): ITJ85_RS07820 (WP_217915797.1, 418 aa)
  beta-nicotinamide D-ribonucleotide + H2O = nicotinate beta-D-ribonucleotide + NH4(+)
Not found in this genome: NadR (COG1056), NadR3 (COG3172)
